# Ether lipid metabolism - Kangiella koreensis
KEGG pathway kko00565
Organism: Kangiella koreensis (Prokaryotes > Bacteria > other Gammaproteobacteria > Kangiella)
Genes are placed on KEGG's reference pathway by orthology. The organism may not use every step.
Class: Metabolism > Lipid metabolism

[Reactions]
* O-1-Alk-1-enyl-2-acyl-sn-glycero-3-phosphoethanolamine => 1-(1-Alkenyl)-sn-glycero-3-phosphoethanolamine. O-1-Alk-1-enyl-2-acyl-sn-glycero-3-phosphoethanolamine + H2O <=> 1-(1-Alkenyl)-sn-glycero-3-phosphoethanolamine + Carboxylate (R07379, EC 3.1.1.4). Catalysed by phospholipase A1/A2: Kkor_0588.
* 1-Radyl-2-acyl-sn-glycero-3-phosphocholine => 1-Organyl-2-lyso-sn-glycero-3-phosphocholine. 1-Radyl-2-acyl-sn-glycero-3-phosphocholine + H2O <=> 1-Organyl-2-lyso-sn-glycero-3-phosphocholine + Carboxylate (R07387, EC 3.1.1.4). Catalysed by phospholipase A1/A2: Kkor_0588.
